Pathway: Phenylalanine metabolism - Allocoprococcus comes
KEGG pathway ccom00360
Organism: Allocoprococcus comes (Prokaryotes > Bacteria > Clostridia > Allocoprococcus)
Projected from a reference pathway through KEGG orthologs, so not all of it need apply to this organism.
Class: Metabolism > Amino acid metabolism

Reactions:
(3S)-3-Hydroxyadipyl-CoA => 3-Oxoadipyl-CoA. (3S)-3-Hydroxyadipyl-CoA + NAD+ <=> 3-Oxoadipyl-CoA + NADH + H+ (R06941, EC 1.1.1.157). Catalysed by 3-hydroxybutyryl-CoA dehydrogenase: I6K69_14510.
Phenylpyruvate <=> L-Phenylalanine. L-Phenylalanine + 2-Oxoglutarate <=> Phenylpyruvate + L-Glutamate (R00694, EC 2.6.1.1, 2.6.1.9). Catalysed by histidinol-phosphate aminotransferase: I6K69_04555, I6K69_15620; aspartate aminotransferase: I6K69_15615.
D-Phenylalanine <=> Phenylpyruvate. D-Phenylalanine + 2-Oxoglutarate <=> Phenylpyruvate + D-Glutamate (R01582, EC 2.6.1.21). Catalysed by D-alanine transaminase: I6K69_13380.
